Phosphatidylglycerol biosynthesis in Crassaminicella thermophila

Class: Phospholipid metabolism. Proteins placed by automatic annotation (unreviewed entries).

Sub-pathway: phosphatidylglycerol from CDP-diacylglycerol
Step 1 of 2: CDP-diacylglycerol--glycerol-3-phosphate 1-phosphatidyltransferase (EC 2.7.8.5). Genes: pgsA (FQB35_07420, A0A5C0SEL2)
  a CDP-1,2-diacyl-sn-glycerol + sn-glycerol 3-phosphate = a 1,2-diacyl-sn-glycero-3-phospho-(1'-sn-glycero-3'-phosphate) + CMP + H(+) [RHEA:12593]
